A KEGG organism pathway
Organism: Euwallacea fornicatus (polyphagous shot-hole borer) (Eukaryotes > Animals > Insects > Coleoptera)
Derived from the reference map by orthology, which does not show that the pathway is active here.
Only part of this genome's gene assignments is listed here.

## Interactions and regulation (reference wiring, genes placed by orthology)
* Key: -> activation, -| inhibition, => induced expression, =| repressed expression, --- binding, -+- dissociation, ..> indirect effect, -/- lost interaction, ... state change.
* 136346389 [CSNK1E] phosphorylates per
* per -> the complex of 136346389 [CSNK1E] + per
* the complex of 136346389 [CSNK1E] + per ... the complex of 136346389 [CSNK1E] + per
* the complex of 136346389 [CSNK1E] + per ... the complex of 136346389 [CSNK1E] + per
* the complex of 136346389 [CSNK1E] + per -| the complex of cyc + Clk
* the complex of cyc + Clk => per; 136349557 [CWO]; vri; Pdp1
* Pdp1 => Clk; cyc
* vri =| Clk; cyc
* the complex of 136342361 [LSM12] + Atx2 + 136342498 [TYF] -> per (indirect effect)

## Genes
* Clk (136346262): circadian locomoter output cycles kaput protein [K02223; EC 2.3.1.48]
* cyc (136349344): aryl hydrocarbon receptor nuclear translocator-like protein 1 [K02296]
* per (136341246): period circadian protein 2 [K02633]
* 136340767: glycogen synthase kinase 3 beta [K03083; EC 2.7.11.26]
* 136346389: casein kinase 1, epsilon [K08960; EC 2.7.11.1]
* Pdp1 (136344701): hepatic leukemia factor [K09057]
* vri (136350589): vrille [K12114]
* Atx2 (136342615): ataxin-2 [K23625]
* 136342361: protein LSM12 [K23643]
* 136342498: twenty-four [K23644]
* 136349557: transcription factor CWO [K27237]

This pathway is Circadian rhythm - fly - Euwallacea fornicatus (polyphagous shot-hole borer).
KEGG pathway efor04711
Class: Organismal Systems > Environmental adaptation
